A KEGG organism pathway
Organism: Ferrimonas lipolytica (Prokaryotes > Bacteria > other Gammaproteobacteria > Ferrimonas)
The steps and any description are KEGG's general ones. This genome's genes are matched to them by orthology.

Genes:
- htpG (HER31_09820): molecular chaperone HtpG [K04079]
- HER31_02925: tRNA-Met [K14230]
- HER31_05095: tRNA-Met [K14230]
- HER31_05100: tRNA-Met [K14230]
- HER31_05105: tRNA-Met [K14230]
- HER31_05110: tRNA-Met [K14230]
- HER31_05120: tRNA-Met [K14230]
- HER31_05130: tRNA-Met [K14230]
- HER31_05140: tRNA-Met [K14230]
- HER31_05150: tRNA-Met [K14230]
- HER31_05160: tRNA-Met [K14230]
- HER31_09480: tRNA-Met [K14230]
- HER31_09500: tRNA-Met [K14230]
- HER31_09520: tRNA-Met [K14230]
- HER31_12910: tRNA-Ile [K14230]
- dnaK (HER31_02835): molecular chaperone DnaK [K04043]
- groL (HER31_17970): chaperonin GroEL [K04077; EC 5.6.1.7]

The pathway described above: Integrated stress response (ISR) signaling pathway - Ferrimonas lipolytica
KEGG pathway fes04156
Class: Cellular Processes > Cell growth and death
